Gut microbiome atlas model msp_1149: Phenylalanine, tyrosine and tryptophan biosynthesis
Organism: unclassified Lachnospiraceae (metagenomic species pangenome msp_1149)
10 reactions.
The model file names no subsystems; reactions are grouped by the subsystem or pathway that their identifiers have in BiGG, VMH, KEGG or MetaCyc, so a group may be only a fragment of its pathway.

1. L-Arogenate hydro-lyase (decarboxylating) (rxn00490), EC 4.2.1.51, 4.2.1.91
   H+ + Pretyrosine => H2O + CO2 + L-Phenylalanine  (cytosol)

2. Phosphoenolpyruvate:D-erythrose-4-phosphate (rxn01332), EC 2.5.1.54, 4.1.2.15
   H2O + Phosphoenolpyruvate + D-Erythrose4-phosphate => Phosphate + H+ + DAHP  (cytosol)

3. 2-Dehydro-3-deoxy-D-arabino-heptonate 7-phosphate phosphate-lyase (rxn02212), EC 4.2.3.4, 4.6.1.3
   DAHP => Phosphate + H+ + 5-Dehydroquinate  (cytosol)

4. 3-Dehydroquinate hydro-lyase (rxn02213), EC 4.2.1.10
   5-Dehydroquinate => H2O + 3-Dehydroshikimate  (cytosol)

5. Shikimate:NADP+ 5-oxidoreductase (rxn01740), EC 1.1.1.25, 1.1.1.282
   NADP + Shikimate <=> NADPH + H+ + 3-Dehydroshikimate  (cytosol)

6. ATP:shikimate 3-phosphotransferase (rxn01739), EC 2.7.1.71
   ATP + Shikimate => ADP + 3-phosphoshikimate  (cytosol)

7. Phosphoenolpyruvate:3-phosphoshikimate (rxn02476), EC 2.5.1.19
   Phosphoenolpyruvate + 3-phosphoshikimate <=> Phosphate + H+ + 5-O--1-Carboxyvinyl-3-phosphoshikimate  (cytosol)

8. 5-O-(1-Carboxyvinyl)-3-phosphoshikimate phosphate-lyase (rxn01255), EC 4.2.3.5
   5-O--1-Carboxyvinyl-3-phosphoshikimate => Phosphate + H+ + Chorismate  (cytosol)

9. Chorismate pyruvatemutase (rxn01256), EC 5.4.99.5
   Chorismate => Prephenate  (cytosol)

10. Prephenate hydro-lyase (decarboxylating) (rxn01000), EC 4.2.1.51, 4.2.1.91
   H+ + Prephenate => H2O + CO2 + Phenylpyruvate  (cytosol)